Aromatic Compounds Degradation, B Ketoadipate pathway in Streptomyces avermitilis MA 4680 NBRC 14893
Subsystem of EMBL GEMs Streptomyces avermitilis MA 4680 NBRC 14893, a genome-scale metabolic model of Streptomyces avermitilis MA 4680 NBRC 14893. It holds 8 reactions and 6 genes.
The model file names no subsystems; reactions are grouped by the subsystem or pathway that their identifiers have in BiGG, VMH, KEGG or MetaCyc, so a group may be only a fragment of its pathway.

- H+ + Nicotinamide adenine dinucleotide - reduced + O2 + Benzoate -> Nicotinamide adenine dinucleotide + Cis-1,2-Dihydroxycyclohexa-3,5-diene-1-carboxylate in the cytosol. Benzoate 1,2-dioxygenase (EC 1.14.12.10), no gene assigned.
- Nicotinamide adenine dinucleotide + Cis-1,2-Dihydroxycyclohexa-3,5-diene-1-carboxylate -> CO2 + Nicotinamide adenine dinucleotide - reduced + Catechol in the cytosol. 1,2-dihydrodihydroxybenzoate dehydrogenase (EC 1.3.1.25), encoded by WP_010984182.1.
- 3-Dehydroshikimate -> H2O + 3,4-Dihydroxybenzoate in the cytosol. Dehydroshikimate dehydratase (EC 4.2.1.118), encoded by WP_010983215.1.
- O2 + 3,4-Dihydroxybenzoate -> 2 H+ + Cis,cis-Butadiene-1,2,4-tricarboxylate in the cytosol. Protocatechuate 3 4 dioxygenase (EC 1.13.11.3), encoded by WP_010983142.1 and WP_037645869.1.
- H+ + Cis,cis-Butadiene-1,2,4-tricarboxylate -> 4-Carboxymuconolactone in the cytosol. MUCCY kt (EC 5.5.1.2), encoded by WP_010983144.1.
- H+ + 4-Carboxymuconolactone -> CO2 + 5-Oxo-4,5-dihydrofuran-2-acetate in the cytosol. 4CMLCL kt (EC 4.1.1.44), encoded by WP_010983408.1.
- H2O + 5-Oxo-4,5-dihydrofuran-2-acetate -> H+ + 3-Oxoadipate in the cytosol. 3-oxoadipate enol-lactone hydrolase (EC 3.1.1.24), encoded by WP_010983408.1.
- Succinyl-CoA + 3-Oxoadipate -> 3-Oxoadipyl-CoA + Succinate in the cytosol. 3-oxoadipate CoA-transferase (EC 2.8.3.6), no gene assigned.

Genes: WP_010983408.1, WP_010984182.1, WP_010983215.1, WP_010983144.1, WP_010983142.1, WP_037645869.1